Biotin biosynthesis in Thermochromatium tepidum ATCC 43061

Class: Cofactor biosynthesis. Proteins placed by automatic annotation (unreviewed entries).

Sub-pathway: 7,8-diaminononanoate from 8-amino-7-oxononanoate (SAM route)
Step 1 of 1: adenosylmethionine--8-amino-7-oxononanoate transaminase (EC 2.6.1.62). Genes: bioA (E6P07_09615, A0A6I6EG76)
  (8S)-8-amino-7-oxononanoate + S-adenosyl-L-methionine = S-adenosyl-4-methylsulfanyl-2-oxobutanoate + (7R,8S)-7,8-diammoniononanoate [RHEA:16861]

Sub-pathway: biotin from 7,8-diaminononanoate
Step 1 of 2: dethiobiotin synthase (EC 6.3.3.3). Genes: bioD (E6P07_04505, A0A6I6EAJ9)
  (7R,8S)-7,8-diammoniononanoate + CO2 + ATP = (4R,5S)-dethiobiotin + ADP + phosphate + 3 H(+) [RHEA:15805]
Step 2 of 2: biotin synthase (EC 2.8.1.6). Genes: bioB (E6P07_04525, A0A6I6EDW2)
  (4R,5S)-dethiobiotin + (sulfur carrier)-SH + 2 reduced [2Fe-2S]-[ferredoxin] + 2 S-adenosyl-L-methionine = (sulfur carrier)-H + biotin + 2 5'-deoxyadenosine + 2 L-methionine + 2 oxidized [2Fe-2S]-[ferredoxin] [RHEA:22060]

Not placed at a step:
Member: malonyl-[acyl-carrier protein] O-methyltransferase (EC 2.1.1.197). Genes: bioC (E6P07_04510, A0A6I6EG62)
  malonyl-[ACP] + S-adenosyl-L-methionine = malonyl-[ACP] methyl ester + S-adenosyl-L-homocysteine [RHEA:17105]
Member: 8-amino-7-oxononanoate synthase (EC 2.3.1.47). Genes: bioF (E6P07_04520, A0A6I6EBK1)
  6-carboxyhexanoyl-[ACP] + L-alanine + H(+) = (8S)-8-amino-7-oxononanoate + holo-[ACP] + CO2 [RHEA:42288]
Member: pimeloyl-[acyl-carrier protein] methyl ester esterase (EC 3.1.1.85). Genes: bioH (E6P07_04515, A0A6I6E723)
  6-carboxyhexanoyl-[ACP] methyl ester + H2O = 6-carboxyhexanoyl-[ACP] + methanol + H(+) [RHEA:42700]
